# Endocrine and other factor-regulated calcium reabsorption - Acinonyx jubatus (cheetah)
KEGG pathway aju04961
Organism: Acinonyx jubatus (cheetah) (Eukaryotes > Animals > Mammals > Carnivora)
Derived from the reference map by orthology, which does not show that the pathway is active here.
Class: Organismal Systems > Excretory system

Calcium (Ca2+) is essential for numerous physiological functions including intracellular signalling processes, neuronal excitability, muscle contraction and bone formation. Therefore, its homeostasis is finely maintained through the coordination of intestinal absorption, renal reabsorption, and bone resorption. In kidney, the late part of the distal convoluted tubule (DCT) and the connecting tubule (CNT) are the site of active Ca2+ transport and precisely regulate Ca2+ reabsorption. Following Ca2+ entry through TRPV5, Ca2+ bound to calbindin-D28K diffuses to the basolateral side, where it is extruded into the blood compartment through NCX1 and to a lesser extent PMCA1b. In the urinary compartment, both klotho and tissue kallikrein (TK) increase the apical abundance of TRPV5. In the blood compartment, PTH, 1,25(OH)2D3 and estrogen increase the transcription and protein expression of the luminal Ca2+ channels, calbindins, and the extrusion systems.

Interactions and regulation (reference wiring, genes placed by orthology)
Key: -> activation, -| inhibition, => induced expression, =| repressed expression, --- binding, -+- dissociation, ..> indirect effect, -/- lost interaction, ... state change.
PTH -> PTH1R
PTH1R -> 106969924 [GNAS]/106969942 [GNAS]
106969924 [GNAS]/106969942 [GNAS] -> ADCY6/ADCY9
ADCY6/ADCY9 -> 3',5'-Cyclic AMP
3',5'-Cyclic AMP -> PRKACB/PRKACA
PRKACB/PRKACA -> TRPV5 (phosphorylation)
Calcitriol --- VDR
VDR => TRPV5; CALB1; SLC8A3/SLC8A2/SLC8A1
Estradiol-17beta --- ESR1
ESR1 => TRPV5; CALB1; ATP2B4 group (ATP2B4, ATP2B2, ATP2B1, ATP2B3); SLC8A3/SLC8A2/SLC8A1
RAB11A --- TRPV5
TRPV5 --- RAB11A
KL -> ATP1A1 group (ATP1A1, ATP1A2, ATP1A3, ATP1B1, ATP1B2, ATP1B3, ATP1B4, FXYD2, 106978517 [ATP1A])
ATP1A1 group -> SLC8A3/SLC8A2/SLC8A1 (indirect effect)
106989422 [KLK1_2]/106989668 [KLK1_2] -> BDKRB2
BDKRB2 -> GNAQ
GNAQ -> PLCB2 group (PLCB2, PLCB4, PLCB1, PLCB3)
PLCB2 group -> Diacylglycerol
Diacylglycerol -> PRKCA/PRKCB/PRKCG
PRKCA/PRKCB/PRKCG -> TRPV5 (phosphorylation)
KL -> TRPV5
Calcium cation --- CALB1
Calcium cation -+- CALB1

Genes
ATP1B1 (106966210): sodium/potassium-transporting ATPase subunit beta [K01540]
FXYD2 (106966269): sodium/potassium-transporting ATPase subunit gamma isoform X2 [K01538]
DNM1 (106966310): dynamin-1 isoform X2 [K01528; EC 3.6.5.5]
PLCB2 (106968579): 1-phosphatidylinositol 4,5-bisphosphate phosphodiesterase beta-2 isoform X1 [K05858; EC 3.1.4.11]
PTH1R (106969107): parathyroid hormone/parathyroid hormone-related peptide receptor isoform X1 [K04585]
ADCY6 (106969297): adenylate cyclase type 6 isoform X1 [K08046; EC 4.6.1.1]
VDR (106969352): vitamin D3 receptor isoform X1 [K08539]
ATP1A1 (106969643): sodium/potassium-transporting ATPase subunit alpha-1 [K01539; EC 7.2.2.13]
106969924: neuroendocrine secretory protein 55 [K04632]
106969942: guanine nucleotide-binding protein G(s) subunit alpha isoform X1 [K04632]
PRKCB (106970449): protein kinase C beta type isoform X1 [K19662; EC 2.7.11.13]
ATP2B4 (106970793): plasma membrane calcium-transporting ATPase 4 isoform X3 [K05850; EC 7.2.2.10]
PTH (106971850): parathyroid hormone [K05261]
BDKRB2 (106972193): B2 bradykinin receptor isoform X3 [K03916]
ATP2B2 (106972378): plasma membrane calcium-transporting ATPase 2 isoform X1 [K05850; EC 7.2.2.10]
ATP1B2 (106972503): sodium/potassium-transporting ATPase subunit beta [K01540]
CLTC (106972692): clathrin heavy chain 1 isoform X1 [K04646]
PRKACB (106973352): cAMP-dependent protein kinase catalytic subunit beta isoform X1 [K04345; EC 2.7.11.11]
AP2S1 (106973572): AP-2 complex subunit sigma isoform X1 [K11827]
KL (106973824): klotho [K14756; EC 3.2.1.31]
SLC8A3 (106974467): solute carrier family 8 (sodium/calcium exchanger) [K05849]
PRKCA (106975306): protein kinase C alpha type isoform X1 [K02677; EC 2.7.11.13]
GNAQ (106975317): guanine nucleotide-binding protein G(q) subunit alpha [K04634]
CLTB (106975395): clathrin light chain B isoform X1 [K04645]
ESR1 (106976266): estrogen receptor isoform X1 [K08550]
PLCB4 (106976431): 1-phosphatidylinositol 4,5-bisphosphate phosphodiesterase beta-4 isoform X1 [K05858; EC 3.1.4.11]
PLCB1 (106976432): 1-phosphatidylinositol 4,5-bisphosphate phosphodiesterase beta-1 isoform X1 [K05858; EC 3.1.4.11]
ATP2B1 (106976608): plasma membrane calcium-transporting ATPase 1 isoform X1 [K05850; EC 7.2.2.10]
106978517: sodium/potassium-transporting ATPase subunit alpha-4 isoform X1 [K01539; EC 7.2.2.13]
ATP2B3 (106978648): plasma membrane calcium-transporting ATPase 3 isoform X1 [K05850; EC 7.2.2.10]
ADCY9 (106978803): adenylate cyclase type 9 [K08049; EC 4.6.1.1]
DNM3 (106979840): dynamin-3 [K01528; EC 3.6.5.5]
RAB11A (106980240): ras-related protein Rab-11A [K07904]
AP2B1 (106980428): AP-2 complex subunit beta isoform X1 [K11825]
PRKCG (106980855): protein kinase C gamma type isoform X1 [K19663; EC 2.7.11.13]
CLTA (106981285): clathrin light chain A isoform X3 [K04644]
PLCB3 (106981698): 1-phosphatidylinositol 4,5-bisphosphate phosphodiesterase beta-3 isoform X1 [K05858; EC 3.1.4.11]
ATP1B3 (106981973): sodium/potassium-transporting ATPase subunit beta [K01540]
AP2A1 (106983113): AP-2 complex subunit alpha-1 isoform X1 [K11824]
CLTCL1 (106983628): clathrin heavy chain 2 isoform X1 [K04646]
AP2M1 (106983803): AP-2 complex subunit mu [K11826]
DNM2 (106983916): dynamin-2 isoform X1 [K23484; EC 3.6.5.5]
CALB1 (106984784): calbindin [K14757]
SLC8A2 (106984816): solute carrier family 8 (sodium/calcium exchanger) [K05849]
ATP1A2 (106985576): sodium/potassium-transporting ATPase subunit alpha-2 [K01539; EC 7.2.2.13]
PRKACA (106985791): cAMP-dependent protein kinase catalytic subunit alpha isoform X1 [K04345; EC 2.7.11.11]
ATP1B4 (106986116): sodium/potassium-transporting ATPase subunit beta [K01540]
SLC8A1 (106986299): solute carrier family 8 (sodium/calcium exchanger) [K05849]
TRPV5 (106986546): transient receptor potential cation channel subfamily V member 5 [K04974]
ATP1A3 (106987698): sodium/potassium-transporting ATPase subunit alpha-3 isoform X1 [K01539; EC 7.2.2.13]
AP2A2 (106988894): AP-2 complex subunit alpha-2 isoform X3 [K11824]
106989422: kallikrein-1 [K01325; EC 3.4.21.35]
106989668: LOW QUALITY PROTEIN: arginine esterase-like [K01325; EC 3.4.21.35]

Compounds on the reference map, across all species
Calcium cation; Diacylglycerol; Potassium cation; 3',5'-Cyclic AMP; Estradiol-17beta; D-myo-Inositol 1,4,5-trisphosphate; Sodium cation; Calcitriol

Related pathways
Endocytosis; Tight junction
